A KEGG organism pathway
Organism: Malaciobacter molluscorum (Prokaryotes > Bacteria > Campylobacterota > Malaciobacter)
The steps and any description are KEGG's general ones. This genome's genes are matched to them by orthology.

Interactions and regulation (reference wiring, genes placed by orthology):
AMOL_1831 [cssR] induces expression of htrA.
glnD activates AMOL_2498 [glnB]/AMOL_2500 [glnB].
Succinate/(S)-Malate/L-Aspartate is linked to AMOL_1411 [dctB]/AMOL_2164 [dctB] (relation type not given).
Hydrogen is linked to AMOL_1075 [hupU] (relation type not given).
The complex of cheA + AMOL_0322 [mcp] group (AMOL_0322 [mcp], AMOL_0350 [mcp], AMOL_0487 [mcp], AMOL_0658 [mcp], AMOL_0672 [mcp], AMOL_0673 [mcp], AMOL_0824 [mcp], AMOL_0943 [mcp], AMOL_1090 [mcp], AMOL_1241 [mcp], AMOL_1324 [mcp], AMOL_1351 [mcp], AMOL_1352 [mcp], AMOL_1374 [mcp], AMOL_1556 [mcp], AMOL_1557 [mcp], AMOL_1779 [mcp], AMOL_1810 [mcp], AMOL_1817 [mcp], AMOL_2092 [mcp], AMOL_2106 [mcp], AMOL_2111 [mcp], AMOL_2217 [mcp], AMOL_2266 [mcp], AMOL_2753 [mcp]) + cheW activates cheY1/cheY2, cheB and cheV by phosphorylation.
cheB inhibits AMOL_0322 [mcp] group by demethylation.
cheR/AMOL_1342 [cheR] activates AMOL_0322 [mcp] group by methylation.

Genes:
pstS (AMOL_0204): phosphate ABC transporter, periplasmic phosphate-binding protein [K02040]
AMOL_1740: phosphate ABC transporter, periplasmic phosphate-binding protein [K02040]
AMOL_1831: two-component system response regulator [K07770]
htrA (AMOL_2555): periplasmic heat shock serine protease HtrA, Do family [K04771; EC 3.4.21.107]
AMOL_0082: outer membrane efflux protein, TolC family, putative CusC [K07796]
AMOL_0081: putative copper/silver efflux system, membrane fusion protein CusB [K07798]
AMOL_0080: CusA family copper/silver efflux pump [K07787]
AMOL_1623: putative flagellar protein [K02406]
fla1 (AMOL_2159): flagellin [K02406]
fla2 (AMOL_2599): flagellin [K02406]
fla3 (AMOL_2601): flagellin [K02406]
fla4 (AMOL_2602): flagellin [K02406]
fla5 (AMOL_2603): flagellin [K02406]
fla6 (AMOL_2604): flagellin [K02406]
motAII (AMOL_2185): flagellar motor stator protein [K02556]
AMOL_1012: two-component system response regulator [K07667]
AMOL_1179: tripartite tricarboxylate transport protein TctABC, fused membrane-spanning/permease subunits TctA/TctB [K07793]
AMOL_2706: tripartite tricarboxylate transport protein TctABC, permease subunit TctA [K07793]
AMOL_2705: tripartite tricarboxylate transport protein TctABC, membrane-spanning subunit TctB [K07794]
AMOL_1183: tripartite tricarboxylate transport protein TctABC, extracytoplasmic tricarboxylate-binding receptor TctC [K07795]
AMOL_2704: tripartite tricarboxylate transport protein TctABC, extracytoplasmic tricarboxylate-binding receptor TctC [K07795]
dnaA (AMOL_0001): chromosomal replication initiator protein [K02313]
AMOL_1716: two-component system response regulator [K18344]
AMOL_1356: putative CoA ester lyase [K01644; EC 4.1.3.34]
AMOL_1359: putative (3S)-malyl-CoA thioesterase [K01644; EC 4.1.3.34]
AMOL_0282: anaerobic C4-dicarboxylate transporter, DcuA/DcuB family [K07792]
AMOL_1709: major facilitator superfamily transporter [K08177]
AMOL_2056: BvgS-like domain-containing two-component system sensor histidine kinase/response regulator fusion protein [K07679; EC 2.7.13.3]
glnD (AMOL_2504): protein-P-II uridylyltransferase [K00990; EC 2.7.7.59]
AMOL_2498: nitrogen regulatory protein P-II, GlnB/GlnK [K04751]
AMOL_2500: nitrogen regulatory protein P-II, GlnB/GlnK [K04751]
glnA (AMOL_2325): glutamine synthetase [K01915; EC 6.3.1.2]
nifA (AMOL_2241): Nif-specific transcriptional regulator [K02584]
AMOL_1411: PAS sensor-containing two-component system histidine kinase [K10125; EC 2.7.13.3]
AMOL_2164: Cache sensor-containing signal transduction histidine kinase [K10125; EC 2.7.13.3]
rpoN (AMOL_2252): RNA polymerase sigma54 factor [K03092]
AMOL_1075: [Ni-Fe] hydrogenase, small subunit [K23548; EC 1.12.99.6]
hyaC (AMOL_1079): [Ni-Fe] hydrogenase, cytochrome b subunit [K03620]
hydC (AMOL_1084): [Ni-Fe] hydrogenase, cytochrome b subunit [K03620]
AMOL_1342: MCP protein-glutamate methylesterase/MCP protein methyltransferase, putative CheRB fusion protein [K00575; EC 2.1.1.80]
cheR (AMOL_1483): MCP protein methyltransferase [K00575; EC 2.1.1.80]
AMOL_0322: Cache sensor-containing MCP-domain signal transduction protein [K03406]
AMOL_0350: Cache sensor-containing MCP-domain signal transduction protein [K03406]
AMOL_0487: MCP-domain signal transduction protein [K03406]
AMOL_0658: MCP-domain signal transduction protein [K03406]
AMOL_0672: Cache sensor-containing MCP-domain signal transduction protein [K03406]
AMOL_0673: Cache sensor-containing MCP-domain signal transduction protein [K03406]
AMOL_0824: MCP-domain signal transduction protein [K03406]
AMOL_0943: NIT sensor-containing MCP-domain signal transduction protein [K03406]
AMOL_1090: Cache sensor-containing MCP-domain signal transduction protein [K03406]
AMOL_1241: MCP-domain signal transduction protein [K03406]
AMOL_1324: NIT sensor-containing MCP-domain signal transduction protein [K03406]
AMOL_1351: Cache sensor-containing MCP-domain signal transduction protein [K03406]
AMOL_1352: Cache sensor-containing MCP-domain signal transduction protein [K03406]
AMOL_1374: MCP-domain signal transduction protein [K03406]
AMOL_1556: 4HB sensor-containing MCP-domain signal transduction protein [K03406]
AMOL_1557: Cache sensor-containing MCP-domain signal transduction protein [K03406]
AMOL_1779: 4HB sensor-containing MCP-domain signal transduction protein [K03406]
AMOL_1810: MCP-domain signal transduction protein [K03406]
AMOL_1817: MCP-domain signal transduction protein [K03406]
AMOL_2092: PAS sensor-containing MCP-domain signal transduction protein [K03406]
AMOL_2106: Cache sensor-containing MCP-domain signal transduction protein [K03406]
AMOL_2111: MCP-domain signal transduction protein [K03406]
AMOL_2217: Cache sensor-containing MCP-domain signal transduction protein [K03406]
AMOL_2266: MCP-domain signal transduction protein [K03406]
AMOL_2753: Cache sensor-containing MCP-domain signal transduction protein (chemoreceptor zinc-binding domain) [K03406]
cheW (AMOL_0477): purine-binding chemotaxis protein CheW [K03408]
cheA (AMOL_1484): chemotaxis sensory histidine kinase [K03407; EC 2.7.13.3]
cheY1 (AMOL_1485): chemotaxis regulatory protein [K03413]
cheY2 (AMOL_2200): chemotaxis regulatory protein [K03413]
cheB (AMOL_1481): MCP protein-glutamate methylesterase (signal receiver domain) [K03412; EC 3.1.1.61, 3.5.1.44]
cheV (AMOL_0727): chemotaxis signal transduction protein CheV [K03415]
AMOL_0072: TRAP transporter, substrate binding protein, DctP family [K11688]
AMOL_0953: TRAP transporter, substrate binding protein, DctP family [K11688]
AMOL_1962: TRAP transporter, substrate binding protein, DctP family [K11688]
AMOL_0073: TRAP transporter, small permease subunit [K11689]
AMOL_0954: TRAP transporter, small permease subunit [K11689]
AMOL_1963: TRAP transporter, small permease subunit [K11689]
AMOL_0074: TRAP transporter, large permease subunit [K11690]
AMOL_0955: TRAP transporter, large permease subunit [K11690]
AMOL_1964: TRAP transporter, large permease subunit [K11690]
AMOL_0413: putative nitrosative stress-response regulator NssR, Crp/Fnr family [K10914]
glsA (AMOL_2771): glutaminase A [K01425; EC 3.5.1.2]
petA (AMOL_0344): ubiquinol cytochrome c oxidoreductase PetABC, [2Fe-2S] subunit [K00411; EC 7.1.1.8]
petB (AMOL_0343): ubiquinol cytochrome c oxidoreductase PetABC, cytochrome b subunit [K00412]
petC (AMOL_0342): ubiquinol cytochrome c oxidoreductase PetABC, membrane-bound cytochrome c subunit [K00413]
cccA1 (AMOL_0583): periplasmic monoheme cytochrome c553 [K08738]
cccA2 (AMOL_1600): periplasmic monoheme cytochrome c553 [K08738]
cccA3 (AMOL_1625): periplasmic monoheme cytochrome c553 [K08738]
ccoN (AMOL_0295): cytochrome c oxidase CcoNOPQ, cbb3-type, subunit I [K00404; EC 7.1.1.9]
AMOL_2760: putative membrane protein [K00404; EC 7.1.1.9]
ccoO (AMOL_0296): cytochrome c oxidase CcoNOPQ, cbb3-type, membrane-bound monoheme cytochrome c subunit II [K00405]
ccoQ (AMOL_0297): cytochrome c oxidase CcoNOPQ, cbb3-type, subunit IV [K00407]
ccoP (AMOL_0298): cytochrome c oxidase CcoNOPQ, cbb3-type, membrane-bound monoheme cytochrome c subunit III [K00406]
cioA (AMOL_2116): cyanide-insensitive cytochrome oxidase CioAB, subunit I [K00425; EC 7.1.1.7]
cioB (AMOL_2115): cyanide-insensitive cytochrome oxidase CioAB, subunit II [K00426; EC 7.1.1.7]
AMOL_0663: RND family efflux system, outer membrane channel protein, TolC family [K12340]
AMOL_0689: hypothetical protein [K12340]
AMOL_0711: RND family efflux system, outer membrane channel protein, TolC family [K12340]
AMOL_1250: RND family efflux system, outer membrane channel protein, TolC family [K12340]
AMOL_1667: RND family efflux system, outer membrane channel protein, TolC family [K12340]
AMOL_2434: RND family efflux system, outer membrane channel protein, TolC family [K12340]
AMOL_0026: low molecular weight protein-tyrosine-phosphatase [K25307; EC 3.1.3.48]

Name of this pathway: Two-component system - Malaciobacter molluscorum
KEGG pathway amol02020
Class: Environmental Information Processing > Signal transduction
